One subsystem of EMBL GEMs Tsukamurella pulmonis DSM 44142, a genome-scale metabolic model of Tsukamurella pulmonis DSM 44142: 4 reactions and 6 genes.
The model file names no subsystems; reactions are grouped by the subsystem or pathway that their identifiers have in BiGG, VMH, KEGG or MetaCyc, so a group may be only a fragment of its pathway.

1. L-alanine dehydrogenase, EC 1.4.1.1
   L-Alanine + H2O + NAD+ → H+ + NADH + Ammonium + Pyruvate  (cytosol)
   Genes: WP_068565661.1

2. Pyridoxal-5-phosphate synthase
   Glyceraldehyde 3-phosphate + L-Glutamine + Alpha-D-Ribose 5-phosphate → L-Glutamate + H+ + 3 H2O + Phosphate + Pyridoxal 5'-phosphate  (cytosol)
   Genes: WP_068535011.1 and WP_068535023.1

3. Ornithine transacetylase, EC 2.3.1.35
   N2-Acetyl-L-ornithine + L-Glutamate ⇌ N-Acetyl-L-glutamate + Ornithine  (cytosol)
   Genes: WP_068531660.1 or WP_082756370.1

4. PUTA3, EC 1.2.1.88
   L-Glutamate 5-semialdehyde + H2O + NAD+ → L-Glutamate + 2 H+ + NADH  (cytosol)
   Genes: WP_082756118.1

Subsystem: Amino Acid Metabolism